# Nr3c2
Organism: Mus musculus (translated from human by orthology)
Identifier: A3KN90

Regulation collected from pathway and interaction resources:
- Nr3c1 (Glucocorticoid receptor) activates Nr3c2 [HPRD, Lit-BM-17, SignaLink3; PMID 11154266, 16131566, 11326543, 23331499]
- Mapk3 (Mitogen-activated protein kinase 3) inhibits Nr3c2 [PhosphoSite, SIGNOR; PMID 24206662, 22798426]
- Trim24 (Transcription intermediary factor 1-alpha) acts on Nr3c2 [BioGRID, HINT, HPRD, PhosphoPoint; PMID 11518808, 9115274]
- Creb1 (Cyclic AMP-responsive element-binding protein 1) activates Nr3c2 [SPIKE; PMID 20864035]
- Csnk2a1 (Casein kinase II subunit alpha) acts on Nr3c2 [PhosphoSite; PMID 29127314]
- Grk5 (G protein-coupled receptor kinase 5) inhibits Nr3c2 [SIGNOR; PMID 32326036]
- Mapk1 (Mitogen-activated protein kinase 1) inhibits Nr3c2 [PhosphoSite, SIGNOR; PMID 22798426]
- Pias3 (E3 SUMO-protein ligase PIAS3) inhibits Nr3c2 [HPRD, Wang; PMID 15171715]
- Ulk1 acts on Nr3c2 [PhosphoSite, REACH; PMID 30021155]
- Signalling regulators without a cited paper, each inhibits Nr3c2: Cd209b [Wang]
- Signalling regulators without a cited paper, each activates Nr3c2: Lbr [Wang]
- Ar (Androgen receptor) regulates transcription of Nr3c2 [HTRIdb; PMID 20610535]
- Foxp3 (Forkhead box protein P3) regulates transcription of Nr3c2 [HTRIdb; PMID 20554955]
- Sp1 induces transcription of Nr3c2 [ExTRI, NTNU.Curated, RegNetwork, TRED, DoRothEA confidence D; PMID 8961265]
- Binding partners, no direction known: Atp1b4 [KEGG]; Fxyd4 [KEGG]; Gnl3 [KEGG]; Hspa4 [HPRD, SPIKE; PMID 9392437, 16713569]; Kras [KEGG]; Ncoa1 [HINT, LMPID, Lit-BM-17; PMID 16061183, 26602186, 27897427, 29474466, 30596500, 11078741, 9192902, 9482670, 10935545, 15604093]